Organism: Streptomyces xanthii. Proteins placed by automatic annotation (unreviewed entries).

Member: apolipoprotein N-acyltransferase (EC 2.3.1.269). Genes: lnt (IAG42_30425, A0A7H1BFI9), lnt (IAG42_31985, A0A7H1BGB6)
  N-terminal S-1,2-diacyl-sn-glyceryl-L-cysteinyl-[lipoprotein] + a glycerophospholipid = N-acyl-S-1,2-diacyl-sn-glyceryl-L-cysteinyl-[lipoprotein] + a 2-acyl-sn-glycero-3-phospholipid + H(+) [RHEA:48228]

Pathway: lipoprotein biosynthesis (N-acyl transfer) (protein modification) in Streptomyces xanthii.
